Other glycan degradation - Shewanella xiamenensis
KEGG pathway sxm00511
Organism: Shewanella xiamenensis (Prokaryotes > Bacteria > other Gammaproteobacteria > Shewanella)
Genes are placed on KEGG's reference pathway by orthology. The organism may not use every step.
Class: Metabolism > Glycan biosynthesis and metabolism

## Genes
- MKD32_05315: carbohydate-binding domain-containing protein [K12373; EC 3.2.1.52]
